Isopentenyl diphosphate biosynthesis via DXP pathway in Prevotella aff. ruminicola Tc2-24

Class: Isoprenoid biosynthesis. Proteins placed by automatic annotation (unreviewed entries).

Sub-pathway: isopentenyl diphosphate from 1-deoxy-D-xylulose 5-phosphate
Step 1 of 6: 1-deoxy-D-xylulose-5-phosphate reductoisomerase (EC 1.1.1.267). Genes: dxr (SAMN04487850_2231, A0A1I0Q7R0)
  2-C-methyl-D-erythritol 4-phosphate + NADP(+) = 1-deoxy-D-xylulose 5-phosphate + NADPH + H(+) [RHEA:13717]
Step 2 of 6: 2-C-methyl-D-erythritol 4-phosphate cytidylyltransferase (EC 2.7.7.60). Genes: ispD (SAMN04487850_1478, A0A1I0NZH0)
  2-C-methyl-D-erythritol 4-phosphate + CTP + H(+) = 4-CDP-2-C-methyl-D-erythritol + diphosphate [RHEA:13429]
Step 3 of 6: 4-(cytidine 5'-diphospho)-2-C-methyl-D-erythritol kinase (EC 2.7.1.148). Genes: ispE (SAMN04487850_0260, A0A1I0M2G3)
  4-CDP-2-C-methyl-D-erythritol + ATP = 4-CDP-2-C-methyl-D-erythritol 2-phosphate + ADP + H(+) [RHEA:18437]
Step 4 of 6: 2-C-methyl-D-erythritol 2,4-cyclodiphosphate synthase (EC 4.6.1.12). Genes: ispF (SAMN04487850_1284, A0A1I0NJA2)
  4-CDP-2-C-methyl-D-erythritol 2-phosphate = 2-C-methyl-D-erythritol 2,4-cyclic diphosphate + CMP [RHEA:23864]
Step 5 of 6: (E)-4-hydroxy-3-methylbut-2-enyl-diphosphate synthase (flavodoxin) (EC 1.17.7.3); (E)-4-hydroxy-3-methylbut-2-enyl-diphosphate synthase (ferredoxin) (EC 1.17.7.1). Genes: ispG (SAMN04487850_2278, A0A1I0Q9L0)
  (2E)-4-hydroxy-3-methylbut-2-enyl diphosphate + oxidized [flavodoxin] + H2O + 2 H(+) = 2-C-methyl-D-erythritol 2,4-cyclic diphosphate + reduced [flavodoxin] [RHEA:43604]
  (2E)-4-hydroxy-3-methylbut-2-enyl diphosphate + 2 oxidized [2Fe-2S]-[ferredoxin] + H2O = 2-C-methyl-D-erythritol 2,4-cyclic diphosphate + 2 reduced [2Fe-2S]-[ferredoxin] + H(+) [RHEA:26119]
Step 6 of 6: 4-hydroxy-3-methylbut-2-enyl diphosphate reductase (EC 1.17.7.4). Genes: ispH (SAMN04487850_2189, A0A1I0Q3D1)
  dimethylallyl diphosphate + 2 oxidized [2Fe-2S]-[ferredoxin] + H2O = (2E)-4-hydroxy-3-methylbut-2-enyl diphosphate + 2 reduced [2Fe-2S]-[ferredoxin] + 2 H(+) [RHEA:24825]
  isopentenyl diphosphate + 2 oxidized [2Fe-2S]-[ferredoxin] + H2O = (2E)-4-hydroxy-3-methylbut-2-enyl diphosphate + 2 reduced [2Fe-2S]-[ferredoxin] + 2 H(+) [RHEA:24488]
